Phospholipid metabolism in Oceanococcus atlanticus

Class: Lipid metabolism. Proteins placed by automatic annotation (unreviewed entries).

Member: acyl phosphate:glycerol-3-phosphate acyltransferase (EC 2.3.1.275). Genes: plsY (ATO7_03705, A0A1Y1SHS1)
  an acyl phosphate + sn-glycerol 3-phosphate = a 1-acyl-sn-glycero-3-phosphate + phosphate [RHEA:34075]
Member: phosphate acyltransferase (EC 2.3.1.274). Genes: plsX (ATO7_01145, A0A1Y1SFS1)
  a fatty acyl-[ACP] + phosphate = an acyl phosphate + holo-[ACP] [RHEA:42292]
